A KEGG organism pathway
Organism: Mycobacterium noviomagense (Prokaryotes > Bacteria > Actinomycetota > Mycobacterium)
The steps and any description are KEGG's general ones. This genome's genes are matched to them by orthology.
Only part of this genome's gene assignments is listed here.

## Reaction sequence 1
1. L-Glutamate => 4-Aminobutanoate. L-Glutamate <=> 4-Aminobutanoate + CO2 (R00261, EC 4.1.1.15). Catalysed by glutamate decarboxylase: gadB (MNVI_26540).
2. 4-Aminobutanoate <=> Succinate semialdehyde. 4-Aminobutanoate + 2-Oxoglutarate <=> Succinate semialdehyde + L-Glutamate (R01648, EC 2.6.1.19). Catalysed by 4-aminobutyrate aminotransferase / (S)-3-amino-2-methylpropionate transaminase / 5-aminovalerate transaminase: gabT (MNVI_36180).
3. Succinate semialdehyde => Succinate. Succinate semialdehyde + NAD+ + H2O <=> Succinate + NADH + H+ (R00713, EC 1.2.1.16). Catalysed by succinate-semialdehyde dehydrogenase / glutarate-semialdehyde dehydrogenase: gabD1 (MNVI_19790), gabD2_1 (MNVI_19830). Alternatively: Succinate semialdehyde + NADP+ + H2O <=> Succinate + NADPH + H+ (R00714, EC 1.2.1.16, 1.2.1.79). Catalysed by succinate-semialdehyde dehydrogenase / glutarate-semialdehyde dehydrogenase: gabD1, gabD2_1.

## Further reactions
* Acetyl-CoA <=> Acetoacetyl-CoA. 2 Acetyl-CoA <=> CoA + Acetoacetyl-CoA (R00238, EC 2.3.1.9). Catalysed by acetyl-CoA C-acetyltransferase: MNVI_03110, fadA3 (MNVI_06470), MNVI_07920, atoB (MNVI_10280), ltp3 (MNVI_12060), fadA5 (MNVI_12280), fadA2 (MNVI_20030), MNVI_41040.
* (S)-3-Hydroxy-3-methylglutaryl-CoA => Acetoacetate + Acetyl-CoA. (S)-3-Hydroxy-3-methylglutaryl-CoA <=> Acetyl-CoA + Acetoacetate (R01360, EC 4.1.3.4). Catalysed by hydroxymethylglutaryl-CoA lyase: MNVI_29630.
* Succinate <=> Fumarate. Quinone + Succinate <=> Hydroquinone + Fumarate (R02164, EC 1.3.5.1). Catalysed by succinate dehydrogenase flavoprotein subunit: MNVI_20080, sdhA (MNVI_27360); succinate dehydrogenase iron-sulfur subunit: MNVI_20070, sdhB (MNVI_27350); succinate dehydrogenase cytochrome b subunit: MNVI_27380; succinate dehydrogenase membrane anchor subunit: sdhD (MNVI_27370).
* Pyruvate => (S)-2-Acetolactate. (S)-2-Acetolactate + CO2 <=> 2 Pyruvate (R00226, EC 2.2.1.6). Catalysed by acetolactate synthase I/III small subunit: ilvH (MNVI_31330).
* Pyruvate => Acetyl-CoA. 2 Reduced ferredoxin + Acetyl-CoA + CO2 + 2 H+ <=> 2 Oxidized ferredoxin + Pyruvate + CoA (R01196, EC 1.2.7.11). Catalysed by 2-oxoglutarate/2-oxoacid ferredoxin oxidoreductase subunit alpha: MNVI_01700; 2-oxoglutarate/2-oxoacid ferredoxin oxidoreductase subunit beta: korB (MNVI_01690).
* Crotonoyl-CoA <=> (S)-3-Hydroxybutanoyl-CoA. (S)-3-Hydroxybutanoyl-CoA <=> Crotonoyl-CoA + H2O (R03026, EC 4.2.1.17). Catalysed by enoyl-CoA hydratase: echA14 (MNVI_02130), echA8 (MNVI_06500), echA17 (MNVI_30710), echA12 (MNVI_37670); 3-hydroxyacyl-CoA dehydrogenase / enoyl-CoA hydratase / 3-hydroxybutyryl-CoA epimerase: fadB (MNVI_08950).
* (S)-3-Hydroxybutanoyl-CoA <=> Acetoacetyl-CoA. (S)-3-Hydroxybutanoyl-CoA + NAD+ <=> Acetoacetyl-CoA + NADH + H+ (R01975, EC 1.1.1.35). Catalysed by 3-hydroxyacyl-CoA dehydrogenase / enoyl-CoA hydratase / 3-hydroxybutyryl-CoA epimerase: fadB.
* (S)-3-Hydroxybutanoyl-CoA <=> Acetoacetyl-CoA. (S)-3-Hydroxybutanoyl-CoA + NADP+ <=> Acetoacetyl-CoA + NADPH + H+ (R01976, EC 1.1.1.157). Catalysed by 3-hydroxybutyryl-CoA dehydrogenase: fadB2 (MNVI_22710).
* (S)-3-Hydroxybutanoyl-CoA <=> (R)-3-Hydroxybutanoyl-CoA (R03276, EC 5.1.2.3). Catalysed by 3-hydroxyacyl-CoA dehydrogenase / enoyl-CoA hydratase / 3-hydroxybutyryl-CoA epimerase: fadB.

The pathway described above: Butanoate metabolism - Mycobacterium noviomagense
KEGG pathway mnv00650
Class: Metabolism > Carbohydrate metabolism

## Modules complete in this genome
* GABA (gamma-Aminobutyrate) shunt (M00027)
